One subsystem of EMBL GEMs Salinihabitans flavidus DSM 27842, a genome-scale metabolic model of Salinihabitans flavidus DSM 27842: 8 reactions and 10 genes.
The model file names no subsystems; reactions are grouped by the subsystem or pathway that their identifiers have in BiGG, VMH, KEGG or MetaCyc, so a group may be only a fragment of its pathway.

- 4-Hydroxybenzoate + H+ + NADPH + O2 → H2O + NADP+ + 3,4-Dihydroxybenzoate in the cytosol. 4 hydroxybenzoate NADPHoxygen oxidoreductase  3 hydroxylating (EC 1.14.13.33), encoded by WP_093120029.1.
- O2 + 3,4-Dihydroxybenzoate → 2 H+ + Cis,cis-Butadiene-1,2,4-tricarboxylate in the cytosol. Protocatechuate 3 4 dioxygenase (EC 1.13.11.3), encoded by WP_093120025.1 and WP_093120026.1.
- H+ + Cis,cis-Butadiene-1,2,4-tricarboxylate → 4-Carboxymuconolactone in the cytosol. MUCCY kt (EC 5.5.1.2), encoded by WP_093117441.1.
- H+ + 4-Carboxymuconolactone → CO2 + 5-Oxo-4,5-dihydrofuran-2-acetate in the cytosol. 4CMLCL kt (EC 4.1.1.44), encoded by WP_093120028.1.
- H2O + 5-Oxo-4,5-dihydrofuran-2-acetate → H+ + 3-Oxoadipate in the cytosol. 3-oxoadipate enol-lactone hydrolase (EC 3.1.1.24), encoded by WP_093117653.1 or WP_093119448.1.
- Succinyl-CoA + 3-Oxoadipate → 3-Oxoadipyl-CoA + Succinate in the cytosol. 3-oxoadipate CoA-transferase (EC 2.8.3.6), no gene assigned.
- 3-Dehydroshikimate → H2O + 3,4-Dihydroxybenzoate in the cytosol. Dehydroshikimate dehydratase (EC 4.2.1.118), encoded by WP_093120631.1.
- H+ + NADH + O2 + Vanillate → Formaldehyde + H2O + NAD+ + 3,4-Dihydroxybenzoate in the cytosol. Vanillateoxygen oxidoreductase  demethylating (EC 1.14.13.82), encoded by WP_093119446.1 and WP_093120755.1.

Genes: WP_093120028.1, WP_093120029.1, WP_093120631.1, WP_093117441.1, WP_093117653.1, WP_093119448.1, WP_093120025.1, WP_093120026.1, WP_093119446.1, WP_093120755.1

Subsystem: Aromatic Compounds Degradation, B Ketoadipate pathway